Organism: Gossypium trilobum. Proteins placed by automatic annotation (unreviewed entries).

Member: beta-ketoacyl-[acyl-carrier-protein] synthase III (EC 2.3.1.180). Genes: Gotri_025809 (A0A7J9FPP6)
  malonyl-[ACP] + acetyl-CoA + H(+) = 3-oxobutanoyl-[ACP] + CO2 + CoA [RHEA:12080]
Member: very-long-chain 3-oxoacyl-CoA synthase (EC 2.3.1.199). Genes: Gotri_020627 (A0A7J9DA38), Gotri_020938 (A0A7J9DAZ5), Gotri_023120 (A0A7J9DI81), Gotri_012892 (A0A7J9DSW6), Gotri_013742 (A0A7J9DUG5), Gotri_015116 (A0A7J9DZ70), Gotri_015456 (A0A7J9E093), Gotri_016088 (A0A7J9E2A5), Gotri_017266 (A0A7J9E610), Gotri_017479 (A0A7J9E6N4), Gotri_007887 (A0A7J9EHM4), Gotri_009203 (A0A7J9ELP0), Gotri_009719 (A0A7J9EPT5), Gotri_005442 (A0A7J9EWK3), Gotri_006387 (A0A7J9EZQ1), Gotri_004262 (A0A7J9F492), Gotri_004809 (A0A7J9F618), Gotri_004810 (A0A7J9F622), Gotri_027696 (A0A7J9FHA5), Gotri_025520 (A0A7J9FHE7), Gotri_026743 (A0A7J9FL79)
  a very-long-chain acyl-CoA + malonyl-CoA + H(+) = a very-long-chain 3-oxoacyl-CoA + CO2 + CoA [RHEA:32727]
Other members. Genes: Gotri_005924 (A0A7J9EYM5), Gotri_002270 (A0A7J9F7R7), Gotri_024858 (A0A7J9FW52)

Pathway: fatty acid biosynthesis (lipid metabolism) in Gossypium trilobum.
